Glycosaminoglycan biosynthesis - keratan sulfate - Plectropomus leopardus (leopard coralgrouper)
KEGG pathway plep00533
Organism: Plectropomus leopardus (leopard coralgrouper) (Eukaryotes > Animals > Fishes > other Teleostei)
Derived from the reference map by orthology, which does not show that the pathway is active here.
Class: Metabolism > Glycan biosynthesis and metabolism

Genes
- fut8b (121955933): glycoprotein 6-alpha-L-fucosyltransferase [K00717; EC 2.4.1.68]
- b3gnt2b (121954420): N-acetyllactosaminide beta-1,3-N-acetylglucosaminyltransferase 2 [K00741; EC 2.4.1.149]
- 121957934: beta-galactoside alpha-2,3-sialyltransferase (sialyltransferase 4A) [K00780; EC 2.4.3.2, 2.4.3.4]
- st3gal3b (121950992): N-acetyllactosaminide alpha-2,3-sialyltransferase (sialyltransferase 6) [K00781; EC 2.4.3.6]
- 121945261: keratan sulfate 6-sulfotransferase 1 [K01022; EC 2.8.2.21]
- si:ch73-62b13.1 (121950583): keratan sulfate 6-sulfotransferase 1 [K01022; EC 2.8.2.21]
- 121950588: keratan sulfate 6-sulfotransferase 1 [K01022; EC 2.8.2.21]
- st3gal2 (121950202): beta-galactoside alpha-2,3-sialyltransferase (sialyltransferase 4B) [K03368; EC 2.4.3.2, 2.4.3.4]
- chst2b (121960355): carbohydrate 6-sulfotransferase 2 [K04745; EC 2.8.2.-]
- b4galt1l (121948152): beta-1,4-galactosyltransferase 1 [K07966; EC 2.4.1.22, 2.4.1.90, 2.4.1.38, 2.4.1.-]
- 121960985: beta-1,4-galactosyltransferase 1 [K07966; EC 2.4.1.22, 2.4.1.90, 2.4.1.38, 2.4.1.-]
- 121960986: beta-1,4-galactosyltransferase 1 [K07966; EC 2.4.1.22, 2.4.1.90, 2.4.1.38, 2.4.1.-]
- b4galt2 (121951595): beta-1,4-galactosyltransferase 2 [K07967; EC 2.4.1.22, 2.4.1.90, 2.4.1.38, 2.4.1.-]
- si:dkey-199f5.8 (121946371): beta-1,4-galactosyltransferase 3 [K07968; EC 2.4.1.90, 2.4.1.38, 2.4.1.-]
- b4galt3 (121947292): beta-1,4-galactosyltransferase 3 [K07968; EC 2.4.1.90, 2.4.1.38, 2.4.1.-]
- b4galt4 (121953054): beta-1,4-galactosyltransferase 4 [K07969; EC 2.4.1.90, 2.4.1.275, 2.4.1.-]
- b3gnt7 (121938854): beta-1,3-N-acetylglucosaminyltransferase 7 [K09664; EC 2.4.1.-]
- b3gnt7l (121947341): beta-1,3-N-acetylglucosaminyltransferase 7 [K09664; EC 2.4.1.-]
- chst6 (121949716): carbohydrate 6-sulfotransferase 6 [K09671; EC 2.8.2.-]
